Steroid biosynthesis - Ascidia mentula (solitary sea squirt)
KEGG pathway amen00100
Organism: Ascidia mentula (solitary sea squirt)
Projected from a reference pathway through KEGG orthologs, so not all of it need apply to this organism.
Only part of this genome's gene assignments is listed here.
Class: Metabolism > Lipid metabolism

[Reactions]
- 4,4-Dimethyl-5alpha-cholesta-8,14,24-trien-3beta-ol => 14-Demethyllanosterol. 14-Demethyllanosterol + NADP+ <=> 4,4-Dimethyl-5alpha-cholesta-8,14,24-trien-3beta-ol + NADPH + H+ (R05639, EC 1.3.1.70). Catalysed by Delta14-sterol reductase (lamin-B receptor): LOC145890734 (145890734).
